Organism: Clostridium innocuum ATCC 14501, genome GCF_012317185.1 (Erysipelotrichia); 2 of 9 orthologous groups of one pathway present.

- AarF, Probable protein kinase of UbiI (COG0661): G4D54_RS11660 (WP_002608630.1, 532 aa)
- UbiG, 2-polyprenyl-6-hydroxyphenol methylase (COG2227; EC 2.1.1.222): G4D54_RS05750 (WP_002608099.1, 288 aa), G4D54_RS05755 (WP_002608100.1, 255 aa), G4D54_RS19470 (WP_002605891.1, 243 aa)
Not found in this genome: UbiC (COG3161), UbiA (COG0382), UbiD (COG0043), UbiX (COG0163), UbiH (COG0654), COQ7 (COG2941), COQ4 (COG5031)

Pathway or system: Ubiquinone biosynthesis.
